# WOX11 targets

Organism: Arabidopsis thaliana
Source: PlantRegMap
Method: promoter scan with the factor's binding motif, no further support

Genes with the motif in their promoter (257):
AAP2, ABCG20, ABCG29, ABF1, ACX1, ADH1, ALDH10A8, ARF16, ARO4, AT1G01250, AT1G01300, AT1G02074, AT1G02540, AT1G02550, AT1G07470, AT1G12530, AT1G12938, AT1G17400, AT1G19390, AT1G20070, AT1G20750, AT1G20760, AT1G22900, AT1G23660, AT1G29470,
AT1G30090, AT1G31150, AT1G32260, AT1G33612, AT1G48670, AT1G50220, AT1G50630, AT1G52070, AT1G53400, AT1G58245, AT1G60740, AT1G64625, AT1G64920, AT1G65780, AT1G67280, AT1G67430, AT1G68390, AT1G72010, AT1G73130, AT1G73630, AT1G75620, AT2G02170, AT2G05160, AT2G07110, AT2G15555,
AT2G19360, AT2G24280, AT2G25270, AT2G26692, AT2G28680, AT2G30550, AT2G32150, AT2G33780, AT2G34160, AT2G35390, AT2G35410, AT2G37150, AT2G37160, AT2G37750, AT2G41380, AT2G41830, AT2G45780, AT2G47530, AT3G03930, AT3G04920, AT3G05980, AT3G09000, AT3G09950, AT3G12870, AT3G12880,
AT3G15120, AT3G15160, AT3G17780, AT3G19100, AT3G19310, AT3G19990, AT3G21330, AT3G21620, AT3G23200, AT3G28520, AT3G28680, AT3G29305, AT3G29310, AT3G32120, AT3G43570, AT3G43590, AT3G43840, AT3G45460, AT3G46300, AT3G48020, AT3G55430, AT3G55940, AT3G56310, AT3G58630, AT3G60805,
AT3G60810, AT3G63090, AT4G01270, AT4G13130, AT4G14810, AT4G15140, AT4G15640, AT4G17410, AT4G19925, AT4G19985, AT4G21500, AT4G21895, AT4G26180, AT4G29600, AT4G32820, AT4G35240, AT4G37080, AT4G38340, AT4G39050, AT4G39610, AT4G39615, AT5G01160, AT5G02815, AT5G05120, AT5G06040,
AT5G06490, AT5G06660, AT5G07630, AT5G07710, AT5G08090, AT5G12190, AT5G13720, AT5G14480, AT5G17570, AT5G22920, AT5G26810, AT5G37010, AT5G37351, AT5G38290, AT5G41120, AT5G41590, AT5G42146, AT5G42785, AT5G43401, AT5G43830, AT5G45850, AT5G49640, AT5G50090, AT5G50270, AT5G50345,
AT5G51080, AT5G55430, AT5G57100, AT5G61865, AT5G62620, AT5G63940, AT5G67630, ATSYP24, AUR1, BHLH101, BNQ3, CCB3, CCC1, CDPK2, CGA1, CID3, CNBT1, CNGC16, CPK30, CYP71B30P, DIN11, DUF7, ECR1, EHD2, emb1220,
EMB2453, ERF71, ERO1, ESP, EXO70E2, F8H, FC2, FLC, GDAP1, GGPS2, GH9B12, GLC, GLYI8, HPY2, HVA22F, JAX1, JMT, LCR28, LEA3, LOH2, LTP12, MAPKKK9, MC9, MEB2, MIR401,
MYB12, MYB81, NACA2, NET1A, NF-YA1, NPQ6, NRPD1B, NSL1, ORP2A, OXA1L, PANK2, PEN1, PFD5, PGSIP7, PIP1;5, PIP1B, PP2-A11, PPI2, PRA1.H, PYD4, RALFL24, RAP2.7, RAPTOR1, RBX1, RGP4,
RHL2, RLK, ROPGEF7, ROT3, RPE, RR1, RR19, RRF, RTNLB13, SAPX, SCPL11, SCY1, SESA4, SIP1, SKS2, SKU5, SNL3, SOL1, STT3B, SUP, SVL5, TAF4B, TPS2, TPS4, TRP1,
TUA3, UMAMIT43-psi, VAMP725, VDD, VSR1, WRKY28, YUC11

Transcription factor gene: AT3G03660
Family: WOX
Product: WUSCHEL related homeobox 11
